6-gingerol analog biosynthesis (engineered)

Organism: Oryza sativa japonica
Source: OryzaCyc PMN 17 (computationally predicted pathway/genome database)

Identifier: PWY-6920
Pathway class: Secondary Metabolite Biosynthesis
References: PMID 20836122, 16890967

Summary:
Ginger (Zingiber officinale) and turmeric (Curcuma longa) both belong to the ginger family (Zingiberaceae). They accumulate bioactive compounds in their rhizomes, gingerols in ginger and curcuminoids in turmeric [PMID 16890967]. Gingerols such as 6-gingerol, 6-dehydrogingerdione and 6-shogaol are known to have enormous human health beneficial effects, most notably anticancer. Gingerol biosynthesis is thus a highly desired target for bioengineer. However, the biosynthesis pathway of gingerols in planta is not fully understood [PMID 20836122, 16890967]. Recently, a combinatory pathway was successfully constructed and expressed in E. coli [PMID 20836122]. The system was composed of: 1) A short chain fatty acid CoA ligase from rice that efficiently converted octanoate, supplied in the medium, to octanoyl-CoA. 2) A portion of the beta oxidation pathway from yeast that included Pox1p (acyl-CoA oxidase) and Fox2p (bifunctional with 2-enoyl-CoA hydratase and 3S-hydroxyacyl-CoA dehydrogenase activities). This beta oxidation system converted octanoyl-CoA to its corresponding 3-oxoacyl-CoA, 3-oxooctanoyl-CoA. The yeast enzymes were chosen because of the bi-functional enzyme encoded by Fox2p so that only two enzymes, instead of three, are needed in the overall conversion. 3-oxoacyl-CoA thiolase was not over-expressed in this system so that over-produced 3-oxooctanoyl-CoA was not further metabolized via the rest of beta oxidation pathway. 3) A 4-coumarate CoA ligase from Lithospermum erythrorhizon that converted p-coumarate to p-coumaroyl-CoA. 4) And finally, a curcuminoid synthase (CUS) from rice that can effectively condense p-coumaroyl-CoA with 3-oxooctanoyl-CoA to form p-coumaroylhexanoylmethane, an analog of 6-dehydrogingerdione and 6-gingerol. The physiological role of the rice CUS in rice plants is unclear. Rice does not produce gingerols nor curcuminoids. Although several CUS have been identified from the curcuminoid-producing plant Curcuma longa [PMID 19622354, 19258320], it is not clear whether they have the same enzyme activity as the rice CUS in forming gingerol analogs. Gingerol synthase has not yet been identified in ginger [PMID 16890967]. The highest yield of p-coumaroylhexanoylmethane in the E. coli expression system was 84 mg/L.

Steps:
1. octanoate + ATP + coenzyme A => octanoyl-CoA + AMP + pyrophosphate (EC 6.2.1.2, 6.2.1.3; R223-RXN)
   enzyme: short chain fatty acid CoA ligase, encoded by FACL
2. octanoyl-CoA + dioxygen => (2E)-oct-2-enoyl-CoA + hydrogen peroxide (EC 1.3.3.6; RXN-12669)
   no enzyme is linked to this step in the database
3. (2E)-oct-2-enoyl-CoA + H2O <=> (R)-3-hydroxyoctanoyl-CoA (EC 4.2.1.119; RXN-14276)
   no enzyme is linked to this step in the database
4. (R)-3-hydroxyoctanoyl-CoA + NAD+ => 3-oxooctanoyl-CoA + NADH + H+ (EC 1.1.1; RXN-14275)
   no enzyme is linked to this step in the database
5. 4-coumarate + coenzyme A + ATP => (E)-4-coumaroyl-CoA + AMP + pyrophosphate (EC 6.2.1.12; 4-COUMARATE--COA-LIGASE-RXN)
   enzyme: 4-coumarate--CoA ligase, encoded by Os09g0555800, Os04g0683700, Os07g0639100, Os07g0280200, Os01g0901600, Os02g0177600, Os03g0132000, Os10g0578950, Os08g0143300, Os06g0656500, Os08g0448000, Os03g0152400, Os04g0310800, Os03g0130100, Os02g0697400, Os08g0245200, Os01g0901500
   enzyme: 4-coumarate--CoA ligase, encoded by Os02t0177600; evidence: PMID 21807887. Note: 4-Coumarate:coenzyme A ligase (4CL; EC 6.2.1.12) is a key enzyme in the phenylpropanoid metabolic pathways for monolignol and flavonoid biosynthesis. Its function is not completely understood in monocotyledons, which display a different monolignol composition and phenylpropanoid profile. In this study, five members of the 4CL gene family in the rice (Oryza sativa) genome were cloned and analyzed. Suppression of the expression of one of them, Os4CL3, resulted in significant lignin reduction, shorter plant growth, and other morphological changes. The 4CL-suppressed transgenics also displayed decreased panicle fertility, which may be attributed to abnormal anther development as a result of disrupted lignin synthesis. This study demonstrates that the rice 4CLs exhibit different in vitro catalytic properties from those in dicots and that 4CL-mediated metabolism in vivo may play important roles in regulating a broad range of biological events over the course of rice growth and development [PMID 21807887].
6. (E)-4-coumaroyl-CoA + 3-oxooctanoyl-CoA + H2O => 1-(4-hydroxyphenyl)-1-decene-3,5-dione + coenzyme A + CO2 (EC 2.3.1; RXN-12668)
   enzyme: curcuminoid synthase, encoded by CUS (Os07g0271500)

Genes (20): FACL, Os09g0555800, Os04g0683700, Os07g0639100, Os07g0280200, Os01g0901600, Os02g0177600, Os03g0132000, Os10g0578950, Os08g0143300, Os06g0656500, Os02t0177600, Os08g0448000, Os03g0152400, Os04g0310800, Os03g0130100, Os02g0697400, Os08g0245200, Os01g0901500, CUS
